Organism: Marinobacter pelagius. Proteins placed by automatic annotation (unreviewed entries).

Member: glycine hydroxymethyltransferase (EC 2.1.2.1). Genes: glyA (SAMN04487961_3106, A0A1I4Z1X1)
  (6R)-5,10-methylene-5,6,7,8-tetrahydrofolate + glycine + H2O = (6S)-5,6,7,8-tetrahydrofolate + L-serine [RHEA:15481]
Member: methylenetetrahydrofolate reductase (NADH) (EC 1.5.1.54); methylenetetrahydrofolate reductase [NAD(P)H] (EC 1.5.1.20). Genes: SAMN04487961_1787 (A0A1I4V9N1)
  (6S)-5-methyl-5,6,7,8-tetrahydrofolate + NAD(+) = (6R)-5,10-methylene-5,6,7,8-tetrahydrofolate + NADH + H(+) [RHEA:19821]
Member: methylenetetrahydrofolate dehydrogenase (NADP(+)) (EC 1.5.1.5); methenyltetrahydrofolate cyclohydrolase (EC 3.5.4.9). Genes: folD (SAMN04487961_1173, A0A1I4TJC7)
  (6R)-5,10-methylene-5,6,7,8-tetrahydrofolate + NADP(+) = (6R)-5,10-methenyltetrahydrofolate + NADPH [RHEA:22812]
  (6R)-5,10-methenyltetrahydrofolate + H2O = (6R)-10-formyltetrahydrofolate + H(+) [RHEA:23700]

Pathway: tetrahydrofolate interconversion (one-carbon metabolism) in Marinobacter pelagius.
